Organism: Dasyornis broadbenti. Proteins placed by automatic annotation (unreviewed entries).

Sub-pathway: selenocysteinyl-tRNA(Sec) from L-seryl-tRNA(Sec) (archaeal/eukaryal route)
Step 2 of 2: O-phospho-L-seryl-tRNA(Sec):L-selenocysteinyl-tRNA synthase (EC 2.9.1.2). Genes: Sepsecs (DASBRO_R14569, A0A7K6HE75)
  O-phospho-L-seryl-tRNA(Sec) + selenophosphate + H2O = L-selenocysteinyl-tRNA(Sec) + 2 phosphate [RHEA:25041]

Pathway: selenocysteinyl-tRNA(Sec) biosynthesis (aminoacyl-trna biosynthesis) in Dasyornis broadbenti.
